L-cysteine biosynthesis in Pediococcus claussenii ATCC BAA-344

Class: Amino-acid biosynthesis. Proteins placed by automatic annotation (unreviewed entries).

Sub-pathway: L-cysteine from L-serine
Step 1 of 2: serine O-acetyltransferase (EC 2.3.1.30). Genes: cysE (PECL_1173, G8PDV0)
  L-serine + acetyl-CoA = O-acetyl-L-serine + CoA [RHEA:24560]
Step 2 of 2: cysteine synthase (EC 2.5.1.47). Genes: cysK (PECL_1174, G8PDV1)
  O-acetyl-L-serine + hydrogen sulfide = L-cysteine + acetate [RHEA:14829]
